Glycerophospholipid metabolism in Reinekea thalattae

Class: Membrane lipid metabolism. Proteins placed by automatic annotation (unreviewed entries).

Member: glycerol-3-phosphate dehydrogenase [NAD(P)(+)] (EC 1.1.1.94); glycerol-3-phosphate dehydrogenase (NAD(+)) (EC 1.1.1.8). Genes: gpsA (FME95_01210, A0A5C8Z8P2)
  sn-glycerol 3-phosphate + NAD(+) = dihydroxyacetone phosphate + NADH + H(+) [RHEA:11092]
  sn-glycerol 3-phosphate + NADP(+) = dihydroxyacetone phosphate + NADPH + H(+) [RHEA:11096]
